Hexose metabolism in Bremerella alba

Class: Carbohydrate metabolism. Proteins placed by automatic annotation (unreviewed entries).

Member: aldose 1-epimerase (EC 5.1.3.3). Genes: mro (HOV93_01730, A0A7V8V185)
  alpha-D-glucose = beta-D-glucose [RHEA:10264]
